A KEGG organism pathway
Organism: Trifolium pratense (red clover) (Eukaryotes > Plants > Eudicots > Pea family)
Genes are placed on KEGG's reference pathway by orthology. The organism may not use every step.

Reaction sequence 1:
1) D-Fructose 6-phosphate => D-Mannose 6-phosphate. D-Mannose 6-phosphate <=> D-Fructose 6-phosphate (R00772, EC 5.3.1.8). Catalysed by mannose-6-phosphate isomerase: 123890721.
2) D-Mannose 6-phosphate <=> D-Mannose 1-phosphate (R01818, EC 5.4.2.8). Catalysed by phosphomannomutase: 123889318, 123892928, 123912916.
3) D-Mannose 1-phosphate => GDP-mannose. GTP + D-Mannose 1-phosphate <=> Diphosphate + GDP-mannose (R00885, EC 2.7.7.13). Catalysed by mannose-1-phosphate guanylyltransferase: 123882172, 123906482, 123911279, 123918205.
4) GDP-mannose <=> GDP-L-galactose (R00889, EC 5.1.3.18). Catalysed by GDP-D-mannose 3', 5'-epimerase: 123889674, 123903116.
5) GDP-L-galactose => beta-L-Galactose 1-phosphate. GDP-L-galactose + D-Mannose 1-phosphate <=> beta-L-Galactose 1-phosphate + GDP-mannose (R07678, EC 2.7.7.69). Catalysed by GDP-L-galactose phosphorylase: 123918357, 123920909.
6) beta-L-Galactose 1-phosphate => L-Galactose. beta-L-Galactose 1-phosphate + H2O <=> L-Galactose + Orthophosphate (R07674, EC 3.1.3.93). Catalysed by inositol-phosphate phosphatase / L-galactose 1-phosphate phosphatase: 123898559; inositol-phosphate phosphatase / L-galactose 1-phosphate phosphatase / histidinol-phosphatase: 123899510.
7) L-Galactose => L-Galactono-1,4-lactone. L-Galactose + NAD+ <=> L-Galactono-1,4-lactone + NADH + H+ (R07675, EC 1.1.1.316). Catalysed by L-galactose dehydrogenase: 123918091.
8) L-Galactono-1,4-lactone => Ascorbate. L-Galactono-1,4-lactone + 2 Ferricytochrome c <=> Ascorbate + 2 Ferrocytochrome c + 2 H+ (R00640, EC 1.3.2.3). Catalysed by L-galactono-1,4-lactone dehydrogenase: 123902271.

Reaction sequence 2:
1) myo-Inositol => D-Glucuronate. myo-Inositol + Oxygen <=> D-Glucuronate + H2O (R01184, EC 1.13.99.1). Catalysed by inositol oxygenase: 123885424, 123915546.
2) D-Glucuronate <=> D-Glucuronate 1-phosphate. ATP + D-Glucuronate <=> ADP + D-Glucuronate 1-phosphate (R01476, EC 2.7.1.43). Catalysed by glucuronokinase: 123906664.
3) D-Glucuronate 1-phosphate => UDP-glucuronate. UTP + D-Glucuronate 1-phosphate <=> Diphosphate + UDP-glucuronate (R01381, EC 2.7.7.64). Catalysed by UDP-sugar pyrophosphorylase: 123909387.

Reaction sequence 3:
1) UDP-glucose => UDP-glucuronate. UDP-glucose + H2O + 2 NAD+ <=> UDP-glucuronate + 2 NADH + 2 H+ (R00286, EC 1.1.1.22). Catalysed by UDPglucose 6-dehydrogenase: 123884571, 123893303, 123907392, 123908031, 123908170.
2) UDP-glucuronate <=> UDP-D-galacturonate (R01385, EC 5.1.3.6). Catalysed by UDP-glucuronate 4-epimerase: 123887259, 123892052, 123905589, 123909898, 123910204, 123920231.

Further reactions:
- D-Glucuronate <=> L-Gulonate. L-Gulonate + NADP+ <=> D-Glucuronate + NADPH + H+ (R01481, EC 1.1.1.2). Catalysed by alcohol dehydrogenase (NADP+): 123892415, 123892747, 123919562, 123919563, 123924425.
- L-Gulono-1,4-lactone => L-xylo-Hexulonolactone. L-Gulono-1,4-lactone + Oxygen <=> L-xylo-Hexulonolactone + Hydrogen peroxide (R03184, EC 1.1.3.8). Catalysed by L-gulonolactone oxidase: 123883488.
- D-Glucuronolactone <=> D-Glucarate. D-Glucuronolactone + NAD+ + 2 H2O <=> D-Glucarate + NADH + H+ (R02957, EC 1.2.1.3). Catalysed by aldehyde dehydrogenase (NAD+): 123883149, 123894019, 123898402, 123903921, 123903922, 123903987, 123903988, 123916101, 123918644, 123920360, 123920658, 123921069; aldehyde dehydrogenase family 7 member A1: 123884286, 123884287.
- 2,5-Dioxopentanoate <=> 2-Oxoglutarate. 2,5-Dioxopentanoate + NADP+ + H2O <=> 2-Oxoglutarate + NADPH + H+ (R00264, EC 1.2.1.3). Catalysed by aldehyde dehydrogenase (NAD+): 123883149, 123894019, 123898402, 123903921, 123903922, 123903987, 123903988, 123916101, 123918644, 123920360, 123920658, 123921069.
- Ascorbate => Dehydroascorbate. Oxygen + 2 Ascorbate <=> 2 Dehydroascorbate + 2 H2O (R00068, EC 1.10.3.3). Catalysed by L-ascorbate oxidase: 123905762, 123908025, 123908027, 123908347.
- Dehydroascorbate <=> Ascorbate. Dehydroascorbate + 2 Glutathione <=> Glutathione disulfide + Ascorbate (R01108, EC 1.8.5.1). Catalysed by glutathione dehydrogenase/transferase: 123902358, 123913780, 123918283.
- Monodehydroascorbate => Ascorbate. NAD+ + 2 Ascorbate <=> NADH + 2 Monodehydroascorbate + H+ (R00095, EC 1.6.5.4). Catalysed by monodehydroascorbate reductase (NADH): 123889303, 123904040, 123906961, 123915891.
- Ascorbate => Dehydroascorbate. Ascorbate + 2 Ferricytochrome c <=> Dehydroascorbate + 2 Ferrocytochrome c + 2 H+ (R07679, EC 1.3.2.3). Catalysed by L-galactono-1,4-lactone dehydrogenase: 123902271.
- Ascorbate => Monodehydroascorbate. 2 Ascorbate + Hydrogen peroxide <=> 2 Monodehydroascorbate + 2 H2O (R09540, EC 1.11.1.11). Catalysed by L-ascorbate peroxidase: 123894314, 123908210, 123908394, 123913074, 123919810.
- GDP-mannose <=> GDP-L-gulose (R07672, EC 5.1.3.18). Catalysed by GDP-D-mannose 3', 5'-epimerase: 123889674, 123903116.
- GDP-L-gulose <=> GDP-L-galactose (R07673, EC 5.1.3.-). Catalysed by GDP-D-mannose 3', 5'-epimerase: 123889674, 123903116.

This pathway is Ascorbate and aldarate metabolism - Trifolium pratense (red clover).
KEGG pathway tpra00053
Class: Metabolism > Carbohydrate metabolism

Modules complete in this genome:
- Ascorbate biosynthesis, plants, fructose-6P => ascorbate (M00114)
- UDP-GlcA/GalA biosynthesis, UDP-Glc => UDP-GlcA => UDP-GalA (M00999)
- UDP-GlcA biosynthesis, myo-inositol => GlcA => UDP-GlcA (M00994)
